# Protein modification > phosphorylation

Organism: Asparagus officinalis
Source: MapMan bin assignment (PLAZA 5.0)

Protein modification > phosphorylation > TKL protein kinase superfamily (350):
evm.TU.AsparagusV1_01.1053.V1.1, evm.TU.AsparagusV1_01.1114.V1.1, evm.TU.AsparagusV1_01.1142.V1.1, evm.TU.AsparagusV1_01.118.V1.1, evm.TU.AsparagusV1_01.1388.V1.1, evm.TU.AsparagusV1_01.1423.V1.1, evm.TU.AsparagusV1_01.1504.V1.1, evm.TU.AsparagusV1_01.152.V1.1, evm.TU.AsparagusV1_01.1560.V1.1, evm.TU.AsparagusV1_01.1588.V1.1, evm.TU.AsparagusV1_01.1603.V1.1, evm.TU.AsparagusV1_01.1627.V1.1, evm.TU.AsparagusV1_01.1634.V1.1, evm.TU.AsparagusV1_01.168.V1.1, evm.TU.AsparagusV1_01.1845.V1.1, evm.TU.AsparagusV1_01.185.V1.1, evm.TU.AsparagusV1_01.186.V1.1, evm.TU.AsparagusV1_01.1903.V1.1, evm.TU.AsparagusV1_01.1931.V1.1, evm.TU.AsparagusV1_01.2219.V1.1, evm.TU.AsparagusV1_01.2245.V1.1, evm.TU.AsparagusV1_01.2249.V1.1, evm.TU.AsparagusV1_01.2265.V1.1, evm.TU.AsparagusV1_01.2296.V1.1, evm.TU.AsparagusV1_01.2297.V1.1,
evm.TU.AsparagusV1_01.2378.V1.1, evm.TU.AsparagusV1_01.2424.V1.1, evm.TU.AsparagusV1_01.2438.V1.1, evm.TU.AsparagusV1_01.2661.V1.1, evm.TU.AsparagusV1_01.2735.V1.1, evm.TU.AsparagusV1_01.2771.V1.1, evm.TU.AsparagusV1_01.2778.V1.1, evm.TU.AsparagusV1_01.2790.V1.1, evm.TU.AsparagusV1_01.2806.V1.1, evm.TU.AsparagusV1_01.290.V1.1, evm.TU.AsparagusV1_01.3013.V1.1, evm.TU.AsparagusV1_01.3119.V1.1, evm.TU.AsparagusV1_01.3130.V1.1, evm.TU.AsparagusV1_01.3163.V1.1, evm.TU.AsparagusV1_01.3168.V1.1, evm.TU.AsparagusV1_01.3278.V1.1, evm.TU.AsparagusV1_01.3289.V1.1, evm.TU.AsparagusV1_01.35.V1.1, evm.TU.AsparagusV1_01.3553.V1.1, evm.TU.AsparagusV1_01.3593.V1.1, evm.TU.AsparagusV1_01.472.V1.1, evm.TU.AsparagusV1_01.525.V1.1, evm.TU.AsparagusV1_01.555.V1.1, evm.TU.AsparagusV1_01.586.V1.1, evm.TU.AsparagusV1_01.662.V1.1,
evm.TU.AsparagusV1_01.694.V1.1, evm.TU.AsparagusV1_01.715.V1.1, evm.TU.AsparagusV1_01.815.V1.1, evm.TU.AsparagusV1_01.886.V1.1, evm.TU.AsparagusV1_01.94.V1.1, evm.TU.AsparagusV1_02.1036.V1.1, evm.TU.AsparagusV1_02.1137.V1.1, evm.TU.AsparagusV1_02.1232.V1.1, evm.TU.AsparagusV1_02.1251.V1.1, evm.TU.AsparagusV1_02.129.V1.1, evm.TU.AsparagusV1_02.1389.V1.1, evm.TU.AsparagusV1_02.1390.V1.1, evm.TU.AsparagusV1_02.142.V1.1, evm.TU.AsparagusV1_02.1451.V1.1, evm.TU.AsparagusV1_02.1467.V1.1, evm.TU.AsparagusV1_02.1888.V1.1, evm.TU.AsparagusV1_02.2017.V1.1, evm.TU.AsparagusV1_02.2018.V1.1, evm.TU.AsparagusV1_02.2161.V1.1, evm.TU.AsparagusV1_02.219.V1.1, evm.TU.AsparagusV1_02.2197.V1.1, evm.TU.AsparagusV1_02.225.V1.1, evm.TU.AsparagusV1_02.242.V1.1, evm.TU.AsparagusV1_02.285.V1.1, evm.TU.AsparagusV1_02.349.V1.1,
evm.TU.AsparagusV1_02.368.V1.1, evm.TU.AsparagusV1_02.370.V1.1, evm.TU.AsparagusV1_02.371.V1.1, evm.TU.AsparagusV1_02.652.V1.1, evm.TU.AsparagusV1_02.888.V1.1, evm.TU.AsparagusV1_02.898.V1.1, evm.TU.AsparagusV1_03.1047.V1.1, evm.TU.AsparagusV1_03.1084.V1.1, evm.TU.AsparagusV1_03.1085.V1.1, evm.TU.AsparagusV1_03.1096.V1.1, evm.TU.AsparagusV1_03.114.V1.1, evm.TU.AsparagusV1_03.1151.V1.1, evm.TU.AsparagusV1_03.1255.V1.1, evm.TU.AsparagusV1_03.1274.V1.1, evm.TU.AsparagusV1_03.1303.V1.1, evm.TU.AsparagusV1_03.1327.V1.1, evm.TU.AsparagusV1_03.1329.V1.1, evm.TU.AsparagusV1_03.1400.V1.1, evm.TU.AsparagusV1_03.1487.V1.1, evm.TU.AsparagusV1_03.1508.V1.1, evm.TU.AsparagusV1_03.1561.V1.1, evm.TU.AsparagusV1_03.1665.V1.1, evm.TU.AsparagusV1_03.1728.V1.1, evm.TU.AsparagusV1_03.1730.V1.1, evm.TU.AsparagusV1_03.2008.V1.1,
evm.TU.AsparagusV1_03.2112.V1.1, evm.TU.AsparagusV1_03.2221.V1.1, evm.TU.AsparagusV1_03.2233.V1.1, evm.TU.AsparagusV1_03.2251.V1.1, evm.TU.AsparagusV1_03.2369.V1.1, evm.TU.AsparagusV1_03.2387.V1.1, evm.TU.AsparagusV1_03.244.V1.1, evm.TU.AsparagusV1_03.2505.V1.1, evm.TU.AsparagusV1_03.2591.V1.1, evm.TU.AsparagusV1_03.2933.V1.1, evm.TU.AsparagusV1_03.473.V1.1, evm.TU.AsparagusV1_03.497.V1.1, evm.TU.AsparagusV1_03.527.V1.1, evm.TU.AsparagusV1_03.679.V1.1, evm.TU.AsparagusV1_03.708.V1.1, evm.TU.AsparagusV1_03.715.V1.1, evm.TU.AsparagusV1_03.721.V1.1, evm.TU.AsparagusV1_03.726.V1.1, evm.TU.AsparagusV1_03.833.V1.1, evm.TU.AsparagusV1_03.884.V1.1, evm.TU.AsparagusV1_03.891.V1.1, evm.TU.AsparagusV1_03.912.V1.1, evm.TU.AsparagusV1_03.914.V1.1, evm.TU.AsparagusV1_03.986.V1.1, evm.TU.AsparagusV1_04.1064.V1.1,
evm.TU.AsparagusV1_04.1310.V1.1, evm.TU.AsparagusV1_04.1383.V1.1, evm.TU.AsparagusV1_04.146.V1.1, evm.TU.AsparagusV1_04.1513.V1.1, evm.TU.AsparagusV1_04.1572.V1.1, evm.TU.AsparagusV1_04.1576.V1.1, evm.TU.AsparagusV1_04.1776.V1.1, evm.TU.AsparagusV1_04.2127.V1.1, evm.TU.AsparagusV1_04.215.V1.1, evm.TU.AsparagusV1_04.2178.V1.1, evm.TU.AsparagusV1_04.2220.V1.1, evm.TU.AsparagusV1_04.2229.V1.1, evm.TU.AsparagusV1_04.2231.V1.1, evm.TU.AsparagusV1_04.2235.V1.1, evm.TU.AsparagusV1_04.2405.V1.1, evm.TU.AsparagusV1_04.2450.V1.1, evm.TU.AsparagusV1_04.2496.V1.1, evm.TU.AsparagusV1_04.2511.V1.1, evm.TU.AsparagusV1_04.2518.V1.1, evm.TU.AsparagusV1_04.2685.V1.1, evm.TU.AsparagusV1_04.2936.V1.1, evm.TU.AsparagusV1_04.3090.V1.1, evm.TU.AsparagusV1_04.322.V1.1, evm.TU.AsparagusV1_04.3268.V1.1, evm.TU.AsparagusV1_04.3403.V1.1,
evm.TU.AsparagusV1_04.3496.V1.1, evm.TU.AsparagusV1_04.377.V1.1, evm.TU.AsparagusV1_04.463.V1.1, evm.TU.AsparagusV1_04.740.V1.1, evm.TU.AsparagusV1_04.901.V1.1, evm.TU.AsparagusV1_04.982.V1.1, evm.TU.AsparagusV1_04.989.V1.1, evm.TU.AsparagusV1_04.990.V1.1, evm.TU.AsparagusV1_05.1024.V1.1, evm.TU.AsparagusV1_05.1081.V1.1, evm.TU.AsparagusV1_05.1187.V1.1, evm.TU.AsparagusV1_05.1243.V1.1, evm.TU.AsparagusV1_05.1303.V1.1, evm.TU.AsparagusV1_05.1849.V1.1, evm.TU.AsparagusV1_05.1870.V1.1, evm.TU.AsparagusV1_05.1890.V1.1, evm.TU.AsparagusV1_05.2176.V1.1, evm.TU.AsparagusV1_05.2237.V1.1, evm.TU.AsparagusV1_05.2272.V1.1, evm.TU.AsparagusV1_05.2381.V1.1, evm.TU.AsparagusV1_05.2459.V1.1, evm.TU.AsparagusV1_05.2518.V1.1, evm.TU.AsparagusV1_05.2587.V1.1, evm.TU.AsparagusV1_05.2689.V1.1, evm.TU.AsparagusV1_05.2704.V1.1,
evm.TU.AsparagusV1_05.2728.V1.1, evm.TU.AsparagusV1_05.2736.V1.1, evm.TU.AsparagusV1_05.2737.V1.1, evm.TU.AsparagusV1_05.2856.V1.1, evm.TU.AsparagusV1_05.2924.V1.1, evm.TU.AsparagusV1_05.2935.V1.1, evm.TU.AsparagusV1_05.3023.V1.1, evm.TU.AsparagusV1_05.3099.V1.1, evm.TU.AsparagusV1_05.3184.V1.1, evm.TU.AsparagusV1_05.3218.V1.1, evm.TU.AsparagusV1_05.3272.V1.1, evm.TU.AsparagusV1_05.3280.V1.1, evm.TU.AsparagusV1_05.3292.V1.1, evm.TU.AsparagusV1_05.3319.V1.1, evm.TU.AsparagusV1_05.3340.V1.1, evm.TU.AsparagusV1_05.3377.V1.1, evm.TU.AsparagusV1_05.3462.V1.1, evm.TU.AsparagusV1_05.3573.V1.1, evm.TU.AsparagusV1_05.372.V1.1, evm.TU.AsparagusV1_05.43.V1.1, evm.TU.AsparagusV1_05.541.V1.1, evm.TU.AsparagusV1_05.673.V1.1, evm.TU.AsparagusV1_05.846.V1.1, evm.TU.AsparagusV1_05.991.V1.1, evm.TU.AsparagusV1_06.1052.V1.1,
evm.TU.AsparagusV1_06.1077.V1.1, evm.TU.AsparagusV1_06.1281.V1.1, evm.TU.AsparagusV1_06.1286.V1.1, evm.TU.AsparagusV1_06.1549.V1.1, evm.TU.AsparagusV1_06.160.V1.1, evm.TU.AsparagusV1_06.1649.V1.1, evm.TU.AsparagusV1_06.1884.V1.1, evm.TU.AsparagusV1_06.1931.V1.1, evm.TU.AsparagusV1_06.1946.V1.1, evm.TU.AsparagusV1_06.201.V1.1, evm.TU.AsparagusV1_06.266.V1.1, evm.TU.AsparagusV1_06.293.V1.1, evm.TU.AsparagusV1_06.326.V1.1, evm.TU.AsparagusV1_06.342.V1.1, evm.TU.AsparagusV1_06.405.V1.1, evm.TU.AsparagusV1_06.457.V1.1, evm.TU.AsparagusV1_06.554.V1.1, evm.TU.AsparagusV1_06.625.V1.1, evm.TU.AsparagusV1_06.812.V1.1, evm.TU.AsparagusV1_06.841.V1.1, evm.TU.AsparagusV1_06.914.V1.1, evm.TU.AsparagusV1_07.1253.V1.1, evm.TU.AsparagusV1_07.1521.V1.1, evm.TU.AsparagusV1_07.1527.V1.1, evm.TU.AsparagusV1_07.1654.V1.1,
evm.TU.AsparagusV1_07.1775.V1.1, evm.TU.AsparagusV1_07.1783.V1.1, evm.TU.AsparagusV1_07.1868.V1.1, evm.TU.AsparagusV1_07.1917.V1.1, evm.TU.AsparagusV1_07.1964.V1.1, evm.TU.AsparagusV1_07.2009.V1.1, evm.TU.AsparagusV1_07.2034.V1.1, evm.TU.AsparagusV1_07.2106.V1.1, evm.TU.AsparagusV1_07.2181.V1.1, evm.TU.AsparagusV1_07.2249.V1.1, evm.TU.AsparagusV1_07.2375.V1.1, evm.TU.AsparagusV1_07.2376.V1.1, evm.TU.AsparagusV1_07.2378.V1.1, evm.TU.AsparagusV1_07.2397.V1.1, evm.TU.AsparagusV1_07.2588.V1.1, evm.TU.AsparagusV1_07.2931.V1.1, evm.TU.AsparagusV1_07.3123.V1.1, evm.TU.AsparagusV1_07.320.V1.1, evm.TU.AsparagusV1_07.341.V1.1, evm.TU.AsparagusV1_07.3470.V1.1, evm.TU.AsparagusV1_07.3495.V1.1, evm.TU.AsparagusV1_07.3510.V1.1, evm.TU.AsparagusV1_07.3553.V1.1, evm.TU.AsparagusV1_07.3597.V1.1, evm.TU.AsparagusV1_07.3619.V1.1,
evm.TU.AsparagusV1_07.3650.V1.1, evm.TU.AsparagusV1_07.3676.V1.1, evm.TU.AsparagusV1_07.3690.V1.1, evm.TU.AsparagusV1_07.3720.V1.1, evm.TU.AsparagusV1_07.3760.V1.1, evm.TU.AsparagusV1_07.3835.V1.1, evm.TU.AsparagusV1_07.3896.V1.1, evm.TU.AsparagusV1_07.3917.V1.1, evm.TU.AsparagusV1_07.3919.V1.1, evm.TU.AsparagusV1_07.3920.V1.1, evm.TU.AsparagusV1_07.3974.V1.1, evm.TU.AsparagusV1_07.42.V1.1, evm.TU.AsparagusV1_07.577.V1.1, evm.TU.AsparagusV1_07.616.V1.1, evm.TU.AsparagusV1_07.733.V1.1, evm.TU.AsparagusV1_07.741.V1.1, evm.TU.AsparagusV1_07.772.V1.1, evm.TU.AsparagusV1_07.773.V1.1, evm.TU.AsparagusV1_07.79.V1.1, evm.TU.AsparagusV1_07.872.V1.1, evm.TU.AsparagusV1_08.1511.V1.1, evm.TU.AsparagusV1_08.1513.V1.1, evm.TU.AsparagusV1_08.1570.V1.1, evm.TU.AsparagusV1_08.1899.V1.1, evm.TU.AsparagusV1_08.2071.V1.1,
evm.TU.AsparagusV1_08.2239.V1.1, evm.TU.AsparagusV1_08.2380.V1.1, evm.TU.AsparagusV1_08.2471.V1.1, evm.TU.AsparagusV1_08.2581.V1.1, evm.TU.AsparagusV1_08.2627.V1.1, evm.TU.AsparagusV1_08.2688.V1.1, evm.TU.AsparagusV1_08.2701.V1.1, evm.TU.AsparagusV1_08.2857.V1.1, evm.TU.AsparagusV1_08.297.V1.1, evm.TU.AsparagusV1_08.2984.V1.1, evm.TU.AsparagusV1_08.303.V1.1, evm.TU.AsparagusV1_08.306.V1.1, evm.TU.AsparagusV1_08.3121.V1.1, evm.TU.AsparagusV1_08.319.V1.1, evm.TU.AsparagusV1_08.320.V1.1, evm.TU.AsparagusV1_08.3331.V1.1, evm.TU.AsparagusV1_08.3401.V1.1, evm.TU.AsparagusV1_08.3430.V1.1, evm.TU.AsparagusV1_08.3524.V1.1, evm.TU.AsparagusV1_08.3525.V1.1, evm.TU.AsparagusV1_08.353.V1.1, evm.TU.AsparagusV1_08.3602.V1.1, evm.TU.AsparagusV1_08.3605.V1.1, evm.TU.AsparagusV1_08.476.V1.1, evm.TU.AsparagusV1_08.527.V1.1,
evm.TU.AsparagusV1_08.530.V1.1, evm.TU.AsparagusV1_08.533.V1.1, evm.TU.AsparagusV1_08.549.V1.1, evm.TU.AsparagusV1_08.557.V1.1, evm.TU.AsparagusV1_08.564.V1.1, evm.TU.AsparagusV1_08.571.V1.1, evm.TU.AsparagusV1_08.577.V1.1, evm.TU.AsparagusV1_08.596.V1.1, evm.TU.AsparagusV1_08.715.V1.1, evm.TU.AsparagusV1_08.801.V1.1, evm.TU.AsparagusV1_08.811.V1.1, evm.TU.AsparagusV1_08.836.V1.1, evm.TU.AsparagusV1_08.938.V1.1, evm.TU.AsparagusV1_09.1078.V1.1, evm.TU.AsparagusV1_09.1108.V1.1, evm.TU.AsparagusV1_09.128.V1.1, evm.TU.AsparagusV1_09.1442.V1.1, evm.TU.AsparagusV1_09.146.V1.1, evm.TU.AsparagusV1_09.1579.V1.1, evm.TU.AsparagusV1_09.1634.V1.1, evm.TU.AsparagusV1_09.1638.V1.1, evm.TU.AsparagusV1_09.204.V1.1, evm.TU.AsparagusV1_09.232.V1.1, evm.TU.AsparagusV1_09.423.V1.1, evm.TU.AsparagusV1_09.469.V1.1,
evm.TU.AsparagusV1_09.516.V1.1, evm.TU.AsparagusV1_09.519.V1.1, evm.TU.AsparagusV1_09.834.V1.1, evm.TU.AsparagusV1_10.1054.V1.1, evm.TU.AsparagusV1_10.1058.V1.1, evm.TU.AsparagusV1_10.1446.V1.1, evm.TU.AsparagusV1_10.1584.V1.1, evm.TU.AsparagusV1_10.1676.V1.1, evm.TU.AsparagusV1_10.1683.V1.1, evm.TU.AsparagusV1_10.186.V1.1, evm.TU.AsparagusV1_10.251.V1.1, evm.TU.AsparagusV1_Unassigned.1089.V1.1, evm.TU.AsparagusV1_Unassigned.133.V1.1, evm.TU.AsparagusV1_Unassigned.222.V1.1, evm.TU.AsparagusV1_Unassigned.264.V1.1, evm.TU.AsparagusV1_Unassigned.323.V1.1, evm.TU.AsparagusV1_Unassigned.362.V1.1, evm.TU.AsparagusV1_Unassigned.45.V1.1, evm.TU.AsparagusV1_Unassigned.527.V1.1, evm.TU.AsparagusV1_Unassigned.528.V1.1, evm.TU.AsparagusV1_Unassigned.552.V1.1, evm.TU.AsparagusV1_Unassigned.571.V1.1, evm.TU.AsparagusV1_Unassigned.752.V1.1, evm.TU.AsparagusV1_Unassigned.865.V1.1, evm.TU.AsparagusV1_Unassigned.984.V1.1

Protein modification > phosphorylation > protein kinase (CDC7) (1):
evm.TU.AsparagusV1_04.3178.V1.1

Protein modification > phosphorylation > protein kinase (Haspin) (1):
- evm.TU.AsparagusV1_05.226.V1.1

Protein modification > phosphorylation > bifunctional protein kinase and mRNA endoribonuclease (IRE) (1):
evm.TU.AsparagusV1_04.427.V1.1

Protein modification > phosphorylation > protein kinase (NAK) (4):
- evm.TU.AsparagusV1_05.902.V1.1
- evm.TU.AsparagusV1_05.3089.V1.1
- evm.TU.AsparagusV1_05.2271.V1.1
- evm.TU.AsparagusV1_05.1458.V1.1

Protein modification > phosphorylation > protein kinase (NEK) (5):
- evm.TU.AsparagusV1_01.3322.V1.1
- evm.TU.AsparagusV1_03.536.V1.1
- evm.TU.AsparagusV1_04.732.V1.1
- evm.TU.AsparagusV1_04.733.V1.1
- evm.TU.AsparagusV1_07.3253.V1.1

Protein modification > phosphorylation > protein kinase (SCY1) (1):
- evm.TU.AsparagusV1_05.2762.V1.1

Protein modification > phosphorylation > protein kinase (TTK) (1):
evm.TU.AsparagusV1_03.1438.V1.1

Protein modification > phosphorylation > protein kinase (ULK) (5):
evm.TU.AsparagusV1_04.759.V1.1, evm.TU.AsparagusV1_07.1280.V1.1, evm.TU.AsparagusV1_07.1517.V1.1, evm.TU.AsparagusV1_08.3609.V1.1, evm.TU.AsparagusV1_10.154.V1.1

Protein modification > phosphorylation > protein kinase (VPS15) (1):
- evm.TU.AsparagusV1_08.775.V1.1

Protein modification > phosphorylation > STE protein kinase superfamily (25):
- evm.TU.AsparagusV1_03.1627.V1.1
- evm.TU.AsparagusV1_08.909.V1.1
- evm.TU.AsparagusV1_01.2772.V1.1
- evm.TU.AsparagusV1_07.2098.V1.1
- evm.TU.AsparagusV1_01.3439.V1.1
- evm.TU.AsparagusV1_10.107.V1.1
- evm.TU.AsparagusV1_02.243.V1.1
- evm.TU.AsparagusV1_06.1971.V1.1
- evm.TU.AsparagusV1_03.1147.V1.1
- evm.TU.AsparagusV1_08.1072.V1.1
- evm.TU.AsparagusV1_03.3205.V1.1
- evm.TU.AsparagusV1_09.1268.V1.1
- evm.TU.AsparagusV1_08.2253.V1.1
- evm.TU.AsparagusV1_02.633.V1.1
- evm.TU.AsparagusV1_01.29.V1.1
- evm.TU.AsparagusV1_08.1073.V1.1
- evm.TU.AsparagusV1_Unassigned.1207.V1.1
- evm.TU.AsparagusV1_06.835.V1.1
- evm.TU.AsparagusV1_03.1608.V1.1
- evm.TU.AsparagusV1_09.146.V1.1
- evm.TU.AsparagusV1_07.3719.V1.1
- evm.TU.AsparagusV1_02.359.V1.1
- evm.TU.AsparagusV1_04.3392.V1.1
- evm.TU.AsparagusV1_06.571.V1.1
- evm.TU.AsparagusV1_Unassigned.98.V1.1

Protein modification > phosphorylation > protein kinase (TLK) (1):
- evm.TU.AsparagusV1_01.3395.V1.1

Protein modification > phosphorylation > atypical protein kinase (RIO) (3):
evm.TU.AsparagusV1_04.3316.V1.1, evm.TU.AsparagusV1_04.3314.V1.1, evm.TU.AsparagusV1_04.1458.V1.1

Protein modification > phosphorylation > atypical protein kinase (ABC1) (19):
evm.TU.AsparagusV1_10.1361.V1.1 evm.TU.AsparagusV1_05.3509.V1.1 evm.TU.AsparagusV1_04.2822.V1.1 evm.TU.AsparagusV1_08.2973.V1.1 evm.TU.AsparagusV1_08.2400.V1.1 evm.TU.AsparagusV1_01.615.V1.1 evm.TU.AsparagusV1_05.2351.V1.1 evm.TU.AsparagusV1_05.1638.V1.1 evm.TU.AsparagusV1_01.784.V1.1 evm.TU.AsparagusV1_Unassigned.856.V1.1 evm.TU.AsparagusV1_05.2158.V1.1 evm.TU.AsparagusV1_01.839.V1.1 evm.TU.AsparagusV1_07.3615.V1.1 evm.TU.AsparagusV1_03.865.V1.1 evm.TU.AsparagusV1_05.2758.V1.1 evm.TU.AsparagusV1_03.2673.V1.1 evm.TU.AsparagusV1_03.130.V1.1 evm.TU.AsparagusV1_08.3337.V1.1 evm.TU.AsparagusV1_04.576.V1.1

Protein modification > phosphorylation > bifunctional cGMP-dependent protein kinase and phosphatase (PKG) (1):
- evm.TU.AsparagusV1_01.1954.V1.1

Protein modification > phosphorylation > protein tyrosine phosphatase (PTP) superfamily (15):
- evm.TU.AsparagusV1_07.1173.V1.1
- evm.TU.AsparagusV1_08.3385.V1.1
- evm.TU.AsparagusV1_01.163.V1.1
- evm.TU.AsparagusV1_10.542.V1.1
- evm.TU.AsparagusV1_02.399.V1.1
- evm.TU.AsparagusV1_07.1006.V1.1
- evm.TU.AsparagusV1_05.3191.V1.1
- evm.TU.AsparagusV1_10.775.V1.1
- evm.TU.AsparagusV1_09.702.V1.1
- evm.TU.AsparagusV1_03.1985.V1.1
- evm.TU.AsparagusV1_06.1028.V1.1
- evm.TU.AsparagusV1_01.2704.V1.1
- evm.TU.AsparagusV1_10.1730.V1.1
- evm.TU.AsparagusV1_09.1173.V1.1
- evm.TU.AsparagusV1_04.1052.V1.1

Protein modification > phosphorylation > protein serine/threonine phosphatase superfamily (91):
- evm.TU.AsparagusV1_05.287.V1.1
- evm.TU.AsparagusV1_01.1668.V1.1
- evm.TU.AsparagusV1_09.1567.V1.1
- evm.TU.AsparagusV1_07.2438.V1.1
- evm.TU.AsparagusV1_05.1405.V1.1
- evm.TU.AsparagusV1_05.2653.V1.1
- evm.TU.AsparagusV1_07.2589.V1.1
- evm.TU.AsparagusV1_05.214.V1.1
- evm.TU.AsparagusV1_07.294.V1.1
- evm.TU.AsparagusV1_08.643.V1.1
- evm.TU.AsparagusV1_05.2915.V1.1
- evm.TU.AsparagusV1_02.2201.V1.1
- evm.TU.AsparagusV1_05.3408.V1.1
- evm.TU.AsparagusV1_04.2017.V1.1
- evm.TU.AsparagusV1_05.3178.V1.1
- evm.TU.AsparagusV1_06.1447.V1.1
- evm.TU.AsparagusV1_05.2205.V1.1
- evm.TU.AsparagusV1_07.1401.V1.1
- evm.TU.AsparagusV1_08.536.V1.1
- evm.TU.AsparagusV1_01.2278.V1.1
- evm.TU.AsparagusV1_08.2676.V1.1
- evm.TU.AsparagusV1_08.3604.V1.1
- evm.TU.AsparagusV1_07.2158.V1.1
- evm.TU.AsparagusV1_03.2158.V1.1
- evm.TU.AsparagusV1_02.79.V1.1
- evm.TU.AsparagusV1_07.2919.V1.1
- evm.TU.AsparagusV1_08.667.V1.1
- evm.TU.AsparagusV1_04.574.V1.1
- evm.TU.AsparagusV1_03.2916.V1.1
- evm.TU.AsparagusV1_05.3509.V1.1
- evm.TU.AsparagusV1_07.445.V1.1
- evm.TU.AsparagusV1_08.3513.V1.1
- evm.TU.AsparagusV1_07.201.V1.1
- evm.TU.AsparagusV1_01.949.V1.1
- evm.TU.AsparagusV1_01.1213.V1.1
- evm.TU.AsparagusV1_07.2458.V1.1
- evm.TU.AsparagusV1_02.326.V1.1
- evm.TU.AsparagusV1_02.638.V1.1
- evm.TU.AsparagusV1_05.1406.V1.1
- evm.TU.AsparagusV1_07.1169.V1.1
- evm.TU.AsparagusV1_02.2029.V1.1
- evm.TU.AsparagusV1_06.1342.V1.1
- evm.TU.AsparagusV1_10.204.V1.1
- evm.TU.AsparagusV1_09.372.V1.1
- evm.TU.AsparagusV1_06.831.V1.1
- evm.TU.AsparagusV1_02.1426.V1.1
- evm.TU.AsparagusV1_02.963.V1.1
- evm.TU.AsparagusV1_03.1840.V1.1
- evm.TU.AsparagusV1_06.558.V1.1
- evm.TU.AsparagusV1_02.2100.V1.1
- evm.TU.AsparagusV1_08.818.V1.1
- evm.TU.AsparagusV1_02.2136.V1.1
- evm.TU.AsparagusV1_05.511.V1.1
- evm.TU.AsparagusV1_04.2201.V1.1
- evm.TU.AsparagusV1_05.3031.V1.1
- evm.TU.AsparagusV1_Unassigned.950.V1.1
- evm.TU.AsparagusV1_01.1865.V1.1
- evm.TU.AsparagusV1_07.1151.V1.1
- evm.TU.AsparagusV1_05.2331.V1.1
- evm.TU.AsparagusV1_07.2456.V1.1
- evm.TU.AsparagusV1_10.1315.V1.1
- evm.TU.AsparagusV1_09.213.V1.1
- evm.TU.AsparagusV1_01.3502.V1.1
- evm.TU.AsparagusV1_06.1854.V1.1
- evm.TU.AsparagusV1_05.2425.V1.1
- evm.TU.AsparagusV1_02.2186.V1.1
- evm.TU.AsparagusV1_04.2779.V1.1
- evm.TU.AsparagusV1_07.3781.V1.1
- evm.TU.AsparagusV1_01.1909.V1.1
- evm.TU.AsparagusV1_04.407.V1.1
- evm.TU.AsparagusV1_07.2869.V1.1
- evm.TU.AsparagusV1_04.1726.V1.1
- evm.TU.AsparagusV1_06.1830.V1.1
- evm.TU.AsparagusV1_01.51.V1.1
- evm.TU.AsparagusV1_08.919.V1.1
- evm.TU.AsparagusV1_05.419.V1.1
- evm.TU.AsparagusV1_02.2085.V1.1
- evm.TU.AsparagusV1_01.792.V1.1
- evm.TU.AsparagusV1_10.1739.V1.1
- evm.TU.AsparagusV1_01.2290.V1.1
- evm.TU.AsparagusV1_Unassigned.854.V1.1
- evm.TU.AsparagusV1_01.258.V1.1
- evm.TU.AsparagusV1_04.428.V1.1
- evm.TU.AsparagusV1_01.295.V1.1
- evm.TU.AsparagusV1_04.1795.V1.1
- evm.TU.AsparagusV1_05.2946.V1.1
- evm.TU.AsparagusV1_Unassigned.367.V1.1
- evm.TU.AsparagusV1_01.3233.V1.1
- evm.TU.AsparagusV1_01.2118.V1.1
- evm.TU.AsparagusV1_02.564.V1.1
- evm.TU.AsparagusV1_Unassigned.967.V1.1

Protein modification > phosphorylation > protein aspartate phosphatase superfamily (21):
- evm.TU.AsparagusV1_03.2706.V1.1
- evm.TU.AsparagusV1_01.3099.V1.1
- evm.TU.AsparagusV1_04.3328.V1.1
- evm.TU.AsparagusV1_07.27.V1.1
- evm.TU.AsparagusV1_06.1999.V1.1
- evm.TU.AsparagusV1_08.373.V1.1
- evm.TU.AsparagusV1_07.2010.V1.1
- evm.TU.AsparagusV1_02.250.V1.1
- evm.TU.AsparagusV1_08.2932.V1.1
- evm.TU.AsparagusV1_10.487.V1.1
- evm.TU.AsparagusV1_02.1713.V1.1
- evm.TU.AsparagusV1_01.1399.V1.1
- evm.TU.AsparagusV1_04.2746.V1.1
- evm.TU.AsparagusV1_08.3020.V1.1
- evm.TU.AsparagusV1_10.339.V1.1
- evm.TU.AsparagusV1_07.2126.V1.1
- evm.TU.AsparagusV1_05.2603.V1.1
- evm.TU.AsparagusV1_07.1436.V1.1
- evm.TU.AsparagusV1_07.465.V1.1
- evm.TU.AsparagusV1_09.1473.V1.1
- evm.TU.AsparagusV1_04.1457.V1.1

Protein modification > phosphorylation > protein dual-specifity phosphatase families (5):
evm.TU.AsparagusV1_02.2149.V1.1, evm.TU.AsparagusV1_07.1430.V1.1, evm.TU.AsparagusV1_07.299.V1.1, evm.TU.AsparagusV1_08.3050.V1.1, evm.TU.AsparagusV1_09.829.V1.1

Protein modification > phosphorylation > CMGC protein kinase superfamily (61):
- evm.TU.AsparagusV1_01.1757.V1.1
- evm.TU.AsparagusV1_01.1804.V1.1
- evm.TU.AsparagusV1_01.2698.V1.1
- evm.TU.AsparagusV1_01.403.V1.1
- evm.TU.AsparagusV1_01.433.V1.1
- evm.TU.AsparagusV1_02.1195.V1.1
- evm.TU.AsparagusV1_02.1594.V1.1
- evm.TU.AsparagusV1_02.2078.V1.1
- evm.TU.AsparagusV1_02.254.V1.1
- evm.TU.AsparagusV1_02.553.V1.1
- evm.TU.AsparagusV1_03.1261.V1.1
- evm.TU.AsparagusV1_03.1806.V1.1
- evm.TU.AsparagusV1_03.2060.V1.1
- evm.TU.AsparagusV1_04.1391.V1.1
- evm.TU.AsparagusV1_04.2001.V1.1
- evm.TU.AsparagusV1_04.2506.V1.1
- evm.TU.AsparagusV1_04.2995.V1.1
- evm.TU.AsparagusV1_04.3104.V1.1
- evm.TU.AsparagusV1_04.3475.V1.1
- evm.TU.AsparagusV1_04.611.V1.1
- evm.TU.AsparagusV1_04.931.V1.1
- evm.TU.AsparagusV1_05.1280.V1.1
- evm.TU.AsparagusV1_05.1474.V1.1
- evm.TU.AsparagusV1_05.1792.V1.1
- evm.TU.AsparagusV1_05.1835.V1.1
- evm.TU.AsparagusV1_05.1871.V1.1
- evm.TU.AsparagusV1_05.212.V1.1
- evm.TU.AsparagusV1_05.2742.V1.1
- evm.TU.AsparagusV1_05.2786.V1.1
- evm.TU.AsparagusV1_05.3264.V1.1
- evm.TU.AsparagusV1_06.1282.V1.1
- evm.TU.AsparagusV1_07.1161.V1.1
- evm.TU.AsparagusV1_07.1796.V1.1
- evm.TU.AsparagusV1_07.2935.V1.1
- evm.TU.AsparagusV1_07.3001.V1.1
- evm.TU.AsparagusV1_07.3614.V1.1
- evm.TU.AsparagusV1_07.371.V1.1
- evm.TU.AsparagusV1_08.100.V1.1
- evm.TU.AsparagusV1_08.1247.V1.1
- evm.TU.AsparagusV1_08.1285.V1.1
- evm.TU.AsparagusV1_08.1366.V1.1
- evm.TU.AsparagusV1_08.226.V1.1
- evm.TU.AsparagusV1_08.2886.V1.1
- evm.TU.AsparagusV1_08.3123.V1.1
- evm.TU.AsparagusV1_08.3220.V1.1
- evm.TU.AsparagusV1_08.3301.V1.1
- evm.TU.AsparagusV1_08.3334.V1.1
- evm.TU.AsparagusV1_08.3463.V1.1
- evm.TU.AsparagusV1_08.356.V1.1
- evm.TU.AsparagusV1_08.400.V1.1
- evm.TU.AsparagusV1_08.575.V1.1
- evm.TU.AsparagusV1_09.1083.V1.1
- evm.TU.AsparagusV1_09.1556.V1.1
- evm.TU.AsparagusV1_09.380.V1.1
- evm.TU.AsparagusV1_09.618.V1.1
- evm.TU.AsparagusV1_10.1734.V1.1
- evm.TU.AsparagusV1_10.61.V1.1
- evm.TU.AsparagusV1_10.853.V1.1
- evm.TU.AsparagusV1_10.995.V1.1
- evm.TU.AsparagusV1_Unassigned.161.V1.1
- evm.TU.AsparagusV1_Unassigned.716.V1.1

Protein modification > phosphorylation > CK protein kinase superfamily (11):
evm.TU.AsparagusV1_01.1438.V1.1, evm.TU.AsparagusV1_01.1864.V1.1, evm.TU.AsparagusV1_01.277.V1.1, evm.TU.AsparagusV1_03.1427.V1.1, evm.TU.AsparagusV1_05.2031.V1.1, evm.TU.AsparagusV1_05.2643.V1.1, evm.TU.AsparagusV1_06.1503.V1.1, evm.TU.AsparagusV1_06.993.V1.1, evm.TU.AsparagusV1_07.3288.V1.1, evm.TU.AsparagusV1_07.3619.V1.1, evm.TU.AsparagusV1_08.2920.V1.1

Protein modification > phosphorylation > CAMK protein kinase superfamily (70):
- evm.TU.AsparagusV1_01.1024.V1.1
- evm.TU.AsparagusV1_01.1035.V1.1
- evm.TU.AsparagusV1_01.1127.V1.1
- evm.TU.AsparagusV1_01.1457.V1.1
- evm.TU.AsparagusV1_01.1577.V1.1
- evm.TU.AsparagusV1_01.1895.V1.1
- evm.TU.AsparagusV1_01.3361.V1.1
- evm.TU.AsparagusV1_01.391.V1.1
- evm.TU.AsparagusV1_01.700.V1.1
- evm.TU.AsparagusV1_01.838.V1.1
- evm.TU.AsparagusV1_02.1301.V1.1
- evm.TU.AsparagusV1_02.1667.V1.1
- evm.TU.AsparagusV1_02.1983.V1.1
- evm.TU.AsparagusV1_02.1998.V1.1
- evm.TU.AsparagusV1_02.2103.V1.1
- evm.TU.AsparagusV1_02.428.V1.1
- evm.TU.AsparagusV1_02.710.V1.1
- evm.TU.AsparagusV1_02.711.V1.1
- evm.TU.AsparagusV1_03.1251.V1.1
- evm.TU.AsparagusV1_03.1493.V1.1
- evm.TU.AsparagusV1_03.1909.V1.1
- evm.TU.AsparagusV1_03.2194.V1.1
- evm.TU.AsparagusV1_03.2544.V1.1
- evm.TU.AsparagusV1_03.299.V1.1
- evm.TU.AsparagusV1_03.343.V1.1
- evm.TU.AsparagusV1_03.423.V1.1
- evm.TU.AsparagusV1_03.429.V1.1
- evm.TU.AsparagusV1_04.1240.V1.1
- evm.TU.AsparagusV1_04.140.V1.1
- evm.TU.AsparagusV1_04.1447.V1.1
- evm.TU.AsparagusV1_04.1759.V1.1
- evm.TU.AsparagusV1_04.2188.V1.1
- evm.TU.AsparagusV1_04.2307.V1.1
- evm.TU.AsparagusV1_04.3140.V1.1
- evm.TU.AsparagusV1_04.356.V1.1
- evm.TU.AsparagusV1_04.3580.V1.1
- evm.TU.AsparagusV1_05.1033.V1.1
- evm.TU.AsparagusV1_05.1643.V1.1
- evm.TU.AsparagusV1_05.1660.V1.1
- evm.TU.AsparagusV1_05.1866.V1.1
- evm.TU.AsparagusV1_06.1861.V1.1
- evm.TU.AsparagusV1_06.984.V1.1
- evm.TU.AsparagusV1_07.1705.V1.1
- evm.TU.AsparagusV1_07.2065.V1.1
- evm.TU.AsparagusV1_07.2320.V1.1
- evm.TU.AsparagusV1_07.2340.V1.1
- evm.TU.AsparagusV1_07.3038.V1.1
- evm.TU.AsparagusV1_07.3439.V1.1
- evm.TU.AsparagusV1_07.396.V1.1
- evm.TU.AsparagusV1_07.469.V1.1
- evm.TU.AsparagusV1_08.24.V1.1
- evm.TU.AsparagusV1_08.3061.V1.1
- evm.TU.AsparagusV1_08.3133.V1.1
- evm.TU.AsparagusV1_08.3369.V1.1
- evm.TU.AsparagusV1_08.361.V1.1
- evm.TU.AsparagusV1_08.425.V1.1
- evm.TU.AsparagusV1_08.751.V1.1
- evm.TU.AsparagusV1_08.994.V1.1
- evm.TU.AsparagusV1_09.1337.V1.1
- evm.TU.AsparagusV1_09.1518.V1.1
- evm.TU.AsparagusV1_09.480.V1.1
- evm.TU.AsparagusV1_09.991.V1.1
- evm.TU.AsparagusV1_09.995.V1.1
- evm.TU.AsparagusV1_10.1371.V1.1
- evm.TU.AsparagusV1_10.1797.V1.1
- evm.TU.AsparagusV1_Unassigned.1121.V1.1
- evm.TU.AsparagusV1_Unassigned.131.V1.1
- evm.TU.AsparagusV1_Unassigned.410.V1.1
- evm.TU.AsparagusV1_Unassigned.802.V1.1
- evm.TU.AsparagusV1_Unassigned.892.V1.1

Protein modification > phosphorylation > AGC protein kinase superfamily (23):
evm.TU.AsparagusV1_01.1680.V1.1, evm.TU.AsparagusV1_01.2292.V1.1, evm.TU.AsparagusV1_01.3589.V1.1, evm.TU.AsparagusV1_01.541.V1.1, evm.TU.AsparagusV1_02.697.V1.1, evm.TU.AsparagusV1_02.850.V1.1, evm.TU.AsparagusV1_03.1551.V1.1, evm.TU.AsparagusV1_03.2398.V1.1, evm.TU.AsparagusV1_03.628.V1.1, evm.TU.AsparagusV1_03.629.V1.1, evm.TU.AsparagusV1_04.627.V1.1, evm.TU.AsparagusV1_05.1579.V1.1, evm.TU.AsparagusV1_05.2195.V1.1, evm.TU.AsparagusV1_06.47.V1.1, evm.TU.AsparagusV1_06.902.V1.1, evm.TU.AsparagusV1_07.3585.V1.1, evm.TU.AsparagusV1_07.674.V1.1, evm.TU.AsparagusV1_08.1150.V1.1, evm.TU.AsparagusV1_08.296.V1.1, evm.TU.AsparagusV1_08.3443.V1.1, evm.TU.AsparagusV1_10.1323.V1.1, evm.TU.AsparagusV1_10.1940.V1.1, evm.TU.AsparagusV1_Unassigned.80.V1.1

Protein modification > phosphorylation > protein kinase (Aurora) (2):
- evm.TU.AsparagusV1_05.2669.V1.1
- evm.TU.AsparagusV1_07.3116.V1.1

Protein modification > phosphorylation > protein kinase (BUB) (1):
evm.TU.AsparagusV1_03.1158.V1.1

Identifier: 18.4
Parent bin: Protein modification
Child terms with annotated genes: Protein modification > phosphorylation > TKL protein kinase superfamily (350); Protein modification > phosphorylation > protein kinase (CDC7) (1); Protein modification > phosphorylation > protein kinase (Haspin) (1); Protein modification > phosphorylation > bifunctional protein kinase and mRNA endoribonuclease (IRE) (1); Protein modification > phosphorylation > protein kinase (NAK) (4); Protein modification > phosphorylation > protein kinase (NEK) (5); Protein modification > phosphorylation > protein kinase (SCY1) (1); Protein modification > phosphorylation > protein kinase (TTK) (1); Protein modification > phosphorylation > protein kinase (ULK) (5); Protein modification > phosphorylation > protein kinase (VPS15) (1); Protein modification > phosphorylation > STE protein kinase superfamily (25); Protein modification > phosphorylation > protein kinase (TLK) (1); Protein modification > phosphorylation > atypical protein kinase (RIO) (3); Protein modification > phosphorylation > atypical protein kinase (ABC1) (19); Protein modification > phosphorylation > bifunctional cGMP-dependent protein kinase and phosphatase (PKG) (1); Protein modification > phosphorylation > protein tyrosine phosphatase (PTP) superfamily (15); Protein modification > phosphorylation > protein serine/threonine phosphatase superfamily (91); Protein modification > phosphorylation > protein aspartate phosphatase superfamily (21); Protein modification > phosphorylation > protein dual-specifity phosphatase families (5); Protein modification > phosphorylation > CMGC protein kinase superfamily (61); Protein modification > phosphorylation > CK protein kinase superfamily (11); Protein modification > phosphorylation > CAMK protein kinase superfamily (70); Protein modification > phosphorylation > AGC protein kinase superfamily (23); Protein modification > phosphorylation > protein kinase (Aurora) (2); Protein modification > phosphorylation > protein kinase (BUB) (1)
